MapMan bin: Vesicle trafficking > ER export trafficking > vesicle tethering > TRAPP-I tethering complex > component TRAPPC6/TRS33
Species: Solanum tuberosum
Database: MapMan bin assignment (PLAZA 5.0)
Identifier: 22.1.3.1.6
Parent bin: Vesicle trafficking > ER export trafficking > vesicle tethering > TRAPP-I tethering complex

Genes assigned to this bin (1):
- LOC102591250 (trafficking protein particle complex subunit 6B)
